A KEGG organism pathway
Organism: Cygnus atratus (black swan) (Eukaryotes > Animals > Birds > Anseriformes)
The steps and any description are KEGG's general ones. This genome's genes are matched to them by orthology.

Reaction sequence 1
1. L-Ornithine <=> L-Glutamate 5-semialdehyde. L-Ornithine + 2-Oxoglutarate <=> L-Glutamate 5-semialdehyde + L-Glutamate (R00667, EC 2.6.1.13). Catalysed by ornithine--oxo-acid transaminase: OAT (118248581).
2. L-Glutamate 5-semialdehyde <=> (S)-1-Pyrroline-5-carboxylate. L-Glutamate 5-semialdehyde <=> (S)-1-Pyrroline-5-carboxylate + H2O (R03314). Non-enzymatic.
3. (S)-1-Pyrroline-5-carboxylate <=> L-Proline. L-Proline + NAD+ <=> (S)-1-Pyrroline-5-carboxylate + NADH + H+ (R01248, EC 1.5.1.2). Catalysed by pyrroline-5-carboxylate reductase: PYCR3 (118257916), PYCR1 (118259240). Alternatively: L-Proline + NADP+ <=> (S)-1-Pyrroline-5-carboxylate + NADPH + H+ (R01251, EC 1.5.1.2). Catalysed by pyrroline-5-carboxylate reductase: PYCR3, PYCR1.
4. L-Proline => (S)-1-Pyrroline-5-carboxylate. L-Proline + Quinone <=> (S)-1-Pyrroline-5-carboxylate + Hydroquinone (R01253, EC 1.5.5.2). Catalysed by proline dehydrogenase: PRODH (118259602).

Reaction sequence 2
1. L-Arginine <=> Guanidinoacetate. L-Arginine + Glycine <=> L-Ornithine + Guanidinoacetate (R00565, EC 2.1.4.1). Catalysed by glycine amidinotransferase: GATM (118251923).
2. Guanidinoacetate => Creatine. S-Adenosyl-L-methionine + Guanidinoacetate <=> S-Adenosyl-L-homocysteine + Creatine (R01883, EC 2.1.1.2). Catalysed by guanidinoacetate N-methyltransferase: GAMT (118260850).
3. Creatine => Phosphocreatine. ATP + Creatine <=> ADP + Phosphocreatine (R01881, EC 2.7.3.2). Catalysed by creatine kinase: CKB (118250387), CKMT2 (118258649), CKMT1A (118259431).
4. Phosphocreatine => Creatinine. Phosphocreatine <=> Creatinine + Orthophosphate (R07420). Non-enzymatic.

Reaction sequence 3
1. L-Glutamate => L-Glutamyl 5-phosphate. ATP + L-Glutamate <=> ADP + L-Glutamyl 5-phosphate (R00239, EC 2.7.2.11). Catalysed by delta-1-pyrroline-5-carboxylate synthetase: ALDH18A1 (118248722).
2. L-Glutamyl 5-phosphate => L-Glutamate 5-semialdehyde. L-Glutamate 5-semialdehyde + Orthophosphate + NADP+ <=> L-Glutamyl 5-phosphate + NADPH + H+ (R03313, EC 1.2.1.41). Catalysed by delta-1-pyrroline-5-carboxylate synthetase: ALDH18A1.
3. L-Glutamate 5-semialdehyde <=> (S)-1-Pyrroline-5-carboxylate. L-Glutamate 5-semialdehyde <=> (S)-1-Pyrroline-5-carboxylate + H2O (R03314). Non-enzymatic.
4. (S)-1-Pyrroline-5-carboxylate <=> L-Proline. Reaction R01251 (PYCR3, PYCR1), as in step 3 of reaction sequence 1.

Reaction sequence 4
1. L-Arginine => L-Ornithine. L-Arginine + H2O <=> L-Ornithine + Urea (R00551, EC 3.5.3.1). Catalysed by arginase: ARG2 (118244793).
2. L-Ornithine => Putrescine. L-Ornithine <=> Putrescine + CO2 (R00670, EC 4.1.1.17). Catalysed by ornithine decarboxylase: ODC1 (118246144).

Reaction sequence 5 (genes listed for only part of it)
1. Putrescine => N-Acetylputrescine. Reaction R01156. No gene is listed for this step.
2. N-Acetylputrescine => N4-Acetylaminobutanal. N-Acetylputrescine + H2O + Oxygen <=> N4-Acetylaminobutanal + Ammonia + Hydrogen peroxide (R04025, EC 1.4.3.4). Catalysed by monoamine oxidase: 118245697, MAOB (118245758).
3. N4-Acetylaminobutanal => 4-Acetamidobutanoate. N4-Acetylaminobutanal + NAD+ + H2O <=> 4-Acetamidobutanoate + NADH + H+ (R05050, EC 1.2.1.3). Catalysed by aldehyde dehydrogenase (NAD+): 118255013, 118255053, 118255135, ALDH2 (118257592); aldehyde dehydrogenase family 9 member A1: ALDH9A1 (118243559); aldehyde dehydrogenase family 7 member A1: ALDH7A1 (118255955).
4. 4-Acetamidobutanoate => 4-Aminobutanoate. Reaction R01987. No gene is listed for this step.

Reaction sequence 6 (genes listed for only part of it)
1. L-Arginine => Agmatine. L-Arginine <=> Agmatine + CO2 (R00566, EC 4.1.1.19). Catalysed by arginine decarboxylase: AZIN2 (118255778).
2. Agmatine => Putrescine. Reaction R01157. No gene is listed for this step.
3. New starting compound: S-Adenosyl-L-methionine => S-Adenosylmethioninamine. S-Adenosyl-L-methionine + H+ <=> S-Adenosylmethioninamine + CO2 (R00178, EC 4.1.1.50). Catalysed by S-adenosylmethionine decarboxylase: AMD1 (118257131).
4. S-Adenosylmethioninamine + Putrescine => Spermidine. S-Adenosylmethioninamine + Putrescine <=> 5'-Methylthioadenosine + Spermidine (R01920, EC 2.5.1.16). Catalysed by spermidine synthase: SRM (118253305).

Further reactions
  L-Arginine => N(omega)-Hydroxyarginine. L-Arginine + Oxygen + NADPH + H+ <=> N(omega)-Hydroxyarginine + NADP+ + H2O (R00558, EC 1.14.13.39). Catalysed by nitric-oxide synthase, brain: NOS1 (118252937); nitric-oxide synthase, inducible: NOS2 (118255021); nitric-oxide synthase, endothelial: NOS3 (118251735).
  N(omega)-Hydroxyarginine => Nitric oxide. NADPH + 2 N(omega)-Hydroxyarginine + 2 Oxygen + H+ <=> NADP+ + 2 Nitric oxide + 2 L-Citrulline + 2 H2O (R00111, EC 1.14.13.39). Catalysed by nitric-oxide synthase, brain: NOS1; nitric-oxide synthase, inducible: NOS2; nitric-oxide synthase, endothelial: NOS3.
  4-Guanidinobutanoate <=> 4-Aminobutanoate. 4-Guanidinobutanoate + H2O <=> 4-Aminobutanoate + Urea (R01990, EC 3.5.3.7). Catalysed by taurocyamine/4-guanidinobutanoate/3-guanidinopropanoate hydrolase: AGMAT (118253242).
  4-Aminobutanoate => 4-Guanidinobutanoate. L-Arginine + 4-Aminobutanoate <=> L-Ornithine + 4-Guanidinobutanoate (R01989, EC 2.1.4.1). Catalysed by glycine amidinotransferase: GATM.
  4-Aminobutanoate <=> Homocarnosine. ATP + L-Histidine + 4-Aminobutanoate <=> ADP + Orthophosphate + Homocarnosine (R01991, EC 6.3.2.11). Catalysed by carnosine synthase: CARNS1 (118244760).
  4-Aminobutanoate => Homocarnosine. Homocarnosine + H2O <=> 4-Aminobutanoate + L-Histidine (R01992, EC 3.4.13.18, 3.4.13.20). Catalysed by beta-Ala-His dipeptidase: CNDP1 (118249976); cytosolic nonspecific dipeptidase: CNDP2 (118249970).
  Putrescine => 4-Aminobutyraldehyde. Putrescine + Oxygen + H2O <=> 4-Aminobutyraldehyde + Ammonia + Hydrogen peroxide (R01151, EC 1.4.3.22). Catalysed by diamine oxidase: AOC1 (118251768).
  4-Aminobutyraldehyde => 4-Aminobutanoate. 4-Aminobutyraldehyde + NADP+ + H2O <=> 4-Aminobutanoate + NADPH + H+ (R01986, EC 1.2.1.3). Catalysed by aldehyde dehydrogenase (NAD+): 118255013, 118255053, 118255135, ALDH2; aldehyde dehydrogenase family 9 member A1: ALDH9A1; aldehyde dehydrogenase family 7 member A1: ALDH7A1.
  4-Aminobutyraldehyde => 4-Aminobutanoate. 4-Aminobutyraldehyde + NAD+ + H2O <=> 4-Aminobutanoate + NADH + H+ (R02549, EC 1.2.1.3). Catalysed by aldehyde dehydrogenase (NAD+): 118255013, 118255053, 118255135, ALDH2; aldehyde dehydrogenase family 9 member A1: ALDH9A1; aldehyde dehydrogenase family 7 member A1: ALDH7A1.
  Putrescine => N-Acetylputrescine. Acetyl-CoA + Putrescine <=> CoA + N-Acetylputrescine (R01154, EC 2.3.1.57). Catalysed by diamine N-acetyltransferase: SAT1 (118245734).
  S-Adenosylmethioninamine + Spermidine => Spermine. S-Adenosylmethioninamine + Spermidine <=> 5'-Methylthioadenosine + Spermine (R02869, EC 2.5.1.22). Catalysed by spermine synthase: SMS (118245714).
  Spermine => Spermidine. Spermine + Oxygen + H2O <=> Spermidine + 3-Aminopropanal + Hydrogen peroxide (R09076, EC 1.5.3.16). Catalysed by spermine oxidase: SMOX (118248434).
  L-Proline => Hydroxyproline. L-Proline + 2-Oxoglutarate + Oxygen <=> Hydroxyproline + Succinate + CO2 (R01252, EC 1.14.11.2). Catalysed by prolyl 4-hydroxylase: P4HA1 (118244057), P4HA2 (118254944), P4HA3 (118260267).
  Hydroxyproline => L-1-Pyrroline-3-hydroxy-5-carboxylate. Hydroxyproline + Quinone <=> L-1-Pyrroline-3-hydroxy-5-carboxylate + Hydroquinone (R03295, EC 1.5.5.3). Catalysed by hydroxyproline dehydrogenase: 118261618.
  L-1-Pyrroline-3-hydroxy-5-carboxylate => Hydroxyproline. Hydroxyproline + NAD+ <=> L-1-Pyrroline-3-hydroxy-5-carboxylate + NADH + H+ (R03291, EC 1.5.1.2). Catalysed by pyrroline-5-carboxylate reductase: PYCR3, PYCR1.
  L-1-Pyrroline-3-hydroxy-5-carboxylate => Hydroxyproline. Hydroxyproline + NADP+ <=> L-1-Pyrroline-3-hydroxy-5-carboxylate + NADPH + H+ (R03293, EC 1.5.1.2). Catalysed by pyrroline-5-carboxylate reductase: PYCR3, PYCR1.
  L-erythro-4-Hydroxyglutamate => (4R)-4-Hydroxy-2-oxoglutarate. L-erythro-4-Hydroxyglutamate + 2-Oxoglutarate <=> (4R)-4-Hydroxy-2-oxoglutarate + L-Glutamate (R05052, EC 2.6.1.1). Catalysed by aspartate aminotransferase, cytoplasmic: GOT1 (118244429); aspartate aminotransferase, mitochondrial: GOT2 (118246583).
  (4R)-4-Hydroxy-2-oxoglutarate => Glyoxylate + Pyruvate. (4R)-4-Hydroxy-2-oxoglutarate <=> Pyruvate + Glyoxylate (R00471, EC 4.1.3.16). Catalysed by 4-hydroxy-2-oxoglutarate aldolase: HOGA1 (118245260).
  D-Proline => 1-Pyrroline-2-carboxylate. D-Proline + Oxygen <=> 1-Pyrroline-2-carboxylate + Hydrogen peroxide (R02894, EC 1.4.3.3). Catalysed by D-amino-acid oxidase: DAO (118257616).
  Peptide => L-Proline. Peptide + H2O <=> L-Proline + Peptide (R00135, EC 3.4.11.5). Catalysed by cytosol aminopeptidase: LAP3 (118259467).
  trans-3-Hydroxy-L-proline => 1-Pyrroline-2-carboxylate. trans-3-Hydroxy-L-proline <=> 1-Pyrroline-2-carboxylate + H2O (R04374, EC 4.2.1.77). Catalysed by trans-L-3-hydroxyproline dehydratase: L3HYPDH (118250293).

This pathway is Arginine and proline metabolism - Cygnus atratus (black swan).
KEGG pathway cata00330
Class: Metabolism > Amino acid metabolism

Modules complete in this genome
  Polyamine biosynthesis, arginine => ornithine => putrescine (M00134)
  GABA biosynthesis, eukaryotes, putrescine => GABA (M00135)
  Creatine pathway (M00047)
  Proline biosynthesis, glutamate => proline (M00015)
  Proline metabolism (M00972)
